Coenzyme A biosynthesis in Pontivivens ytuae

Class: Cofactor biosynthesis. Proteins placed by automatic annotation (unreviewed entries).

Sub-pathway: CoA from (R)-pantothenate
Step 1 of 5: pantothenate kinase (EC 2.7.1.33). Genes: coaX (I0K15_02705, A0A7S9LT90)
  (R)-pantothenate + ATP = (R)-4'-phosphopantothenate + ADP + H(+) [RHEA:16373]
Step 3 of 5: phosphopantothenoylcysteine decarboxylase (EC 4.1.1.36); phosphopantothenate--cysteine ligase (CTP) (EC 6.3.2.5). Genes: coaBC (I0K15_05390, A0A7S9QE98)
  N-[(R)-4-phosphopantothenoyl]-L-cysteine + H(+) = (R)-4'-phosphopantetheine + CO2 [RHEA:16793]
  (R)-4'-phosphopantothenate + L-cysteine + CTP = N-[(R)-4-phosphopantothenoyl]-L-cysteine + CMP + diphosphate + H(+) [RHEA:19397]
Step 4 of 5: pantetheine-phosphate adenylyltransferase (EC 2.7.7.3). Genes: coaD (I0K15_17350, A0A7S9QCM2)
  (R)-4'-phosphopantetheine + ATP + H(+) = 3'-dephospho-CoA + diphosphate [RHEA:19801]
Step 5 of 5: dephospho-CoA kinase (EC 2.7.1.24). Genes: coaE (I0K15_09275, A0A7S9LV49)
  3'-dephospho-CoA + ATP = ADP + CoA + H(+) [RHEA:18245]
